Vradi11g06240 targets
Vigna radiata, PlantRegMap

Method: promoter scan with the factor's binding motif, no further support

Genes with the motif in their promoter (222):
Vradi10g03760 Vradi0007s01950 Vradi07g03180 Vradi05g10150 Vradi03g02990 Vradi07g28300 Vradi08g08100 Vradi0246s00010 Vradi11g08670 Vradi06g12370 Vradi09g08980 Vradi06g15780 Vradi03g03550 Vradi0380s00050 Vradi10g02220 Vradi05g17230 Vradi03g05260 Vradi05g19610 Vradi04g00900 Vradi0398s00060 Vradi0364s00070 Vradi07g05110 Vradi0007s01660 Vradi0976s00010 Vradi06g04630
Vradi0190s00230 Vradi07g25810 Vradi02g13300 Vradi01g00490 Vradi0051s00600 Vradi01g12630 Vradi05g21560 Vradi03g00230 Vradi08g02510 Vradi04g02530 Vradi07g08890 Vradi0387s00060 Vradi09g06680 Vradi11g01230 Vradi06g09490 Vradi02g03560 Vradi05g13230 Vradi02g01860 Vradi10g01770 Vradi11g03680 Vradi01g07890 Vradi10g10500 Vradi07g25610 Vradi07g23070 Vradi11g06420
Vradi10g03900 Vradi05g13180 Vradi04g06860 Vradi04g04500 Vradi05g12670 Vradi05g20240 Vradi01g06400 Vradi07g13910 Vradi03g07120 Vradi07g16740 Vradi07g03570 Vradi0169s00070 Vradi10g13100 Vradi08g09740 Vradi06g06480 Vradi08g03640 Vradi08g08820 Vradi0246s00390 Vradi08g10500 Vradi01g09560 Vradi0216s00080 Vradi10g09780 Vradi05g06300 Vradi02g10000 Vradi07g06750
Vradi0285s00120 Vradi08g07910 Vradi02g00580 Vradi08g03990 Vradi05g19190 Vradi01g12670 Vradi02g00320 Vradi02g04910 Vradi06g14790 Vradi08g13500 Vradi08g10420 Vradi06g12110 Vradi05g10380 Vradi0194s00200 Vradi0007s02540 Vradi06g01210 Vradi09g09910 Vradi0198s00130 Vradi10g10030 Vradi02g14300 Vradi0290s00070 Vradi10g09590 Vradi02g11000 Vradi0023s00450 Vradi08g09970
Vradi11g11180 Vradi01g05120 Vradi10g13200 Vradi06g13480 Vradi09g06830 Vradi07g04390 Vradi08g15020 Vradi0389s00040 Vradi02g01560 Vradi0023s00430 Vradi04g07150 Vradi05g08310 Vradi07g14030 Vradi0100s00390 Vradi06g00100 Vradi08g08860 Vradi06g05200 Vradi06g03560 Vradi05g19940 Vradi02g01080 Vradi04g02110 Vradi04g11050 Vradi08g07850 Vradi09g08320 Vradi0303s00070
Vradi02g12790 Vradi09g06660 Vradi07g08110 Vradi03g02950 Vradi09g00880 Vradi05g03740 Vradi10g02070 Vradi0180s00160 Vradi0023s00240 Vradi08g02100 Vradi04g06780 Vradi04g10010 Vradi08g00100 Vradi02g05550 Vradi08g20160 Vradi10g04430 Vradi0023s00110 Vradi04g01140 Vradi05g14410 Vradi01g05130 Vradi11g13130 Vradi07g12790 Vradi08g23400 Vradi06g11970 Vradi08g01340
Vradi08g07920 Vradi05g13080 Vradi0108s00170 Vradi07g01710 Vradi07g24540 Vradi01g12890 Vradi0253s00100 Vradi06g10370 Vradi0176s00040 Vradi01g08330 Vradi02g00880 Vradi07g19540 Vradi06g10200 Vradi0171s00110 Vradi02g00090 Vradi01g12390 Vradi0023s00320 Vradi0384s00040 Vradi05g01350 Vradi11g07080 Vradi0073s00410 Vradi01g12140 Vradi07g27410 Vradi07g02950 Vradi02g09840
Vradi11g05160 Vradi09g03360 Vradi11g08490 Vradi05g13120 Vradi06g16030 Vradi04g05360 Vradi08g15620 Vradi02g03040 Vradi02g07900 Vradi01g01460 Vradi0324s00060 Vradi05g11460 Vradi02g09870 Vradi02g13790 Vradi03g02540 Vradi07g20160 Vradi05g18870 Vradi02g06400 Vradi05g16440 Vradi11g09000 Vradi0347s00110 Vradi07g14150 Vradi03g06410 Vradi05g04590 Vradi10g10600
Vradi05g20150 Vradi07g19900 Vradi02g02480 Vradi06g14210 Vradi05g14520 Vradi0153s00050 Vradi0043s00610 Vradi10g03720 Vradi07g18260 Vradi03g02680 Vradi09g06990 Vradi07g21420 Vradi06g10010 Vradi0158s00540 Vradi07g23260 Vradi01g06010 Vradi08g18210 Vradi08g03710 Vradi0408s00020 Vradi0267s00020 Vradi02g05650 Vradi0171s00210
